AGORA2 Kosakonia sacchari SP1: Lipopolysaccharide biosynthesis
Organism: Kosakonia sacchari SP1
30 reactions and 19 genes.
Reactions are grouped by the subsystem they have in other AGORA2 strains.

reaction | equation | compartment | EC | gene rule | PMID
KDOPSr: 3-deoxy-D-manno-octulosonic-acid 8-phosphate synthease, reversible | D-Arabinose 5-phosphate + Water + Phosphoenolpyruvate ⇌ 3-Deoxy-D-manno-octulosonate 8-phosphate + hydrogenphosphate | cytoplasm | 2.5.1.55 | kdsA [C813_RS33390] | -
KDOPP: 3-deoxy-manno-octulosonate-8-phosphatase | Water + 3-Deoxy-D-manno-octulosonate 8-phosphate → 3-Deoxy-D-manno-2-octulosonate + hydrogenphosphate | cytoplasm | 3.1.3.45 | kdsC [C813_RS25480] | -
KDOCT2: 3-deoxy-manno-octulosonate cytidylyltransferase | CTP + 3-Deoxy-D-manno-2-octulosonate → CMP-3-deoxy-D-manno-octulosonate + Diphosphate | cytoplasm | 2.7.7.38 | kdsB [C813_RS37785] | -
CDOSKT: 3-deoxy-D-manno-octulosonic acid transferase | CMP-3-deoxy-D-manno-octulosonate + KDO-lipid IV(A) ⇌ CMP + proton + KDO(2)-lipid IV(A) | cytoplasm | 2.4.99.13 | waaA [C813_RS23530] | -
EDTXS1: Endotoxin Synthesis (lauroyl transferase) | Dodecanoyl-ACP (n-C12:0ACP) + KDO(2)-lipid IV(A) → acyl carrier protein + KDO(2)-lipid IV(A) with laurate | cytoplasm | 2.3.1.- | C813_RS36850 or lpxP [C813_RS35905] or lpxM [C813_RS32335] | -
EDTXS2: Endotoxin Synthesis (myristoyl transferase) | KDO(2)-lipid IV(A) with laurate + Myristoyl-ACP (n-C14:0ACP) → acyl carrier protein + KDO(2)-lipid (A) | cytoplasm | 2.3.1.- | - | -
HEPT1: heptosyltransferase I (LPS core synthesis) | ADP-L-glycero-D-manno-heptose + KDO(2)-lipid (A) → ADP + proton + heptosyl-kdo2-lipidA | cytoplasm | 2.4.1.- | rfaC [C813_RS23570] | -
HEPT2: heptosyltransferase II (LPS core synthesis) | ADP-L-glycero-D-manno-heptose + heptosyl-kdo2-lipidA → ADP + proton + heptosyl-heptosyl-kdo2-lipidA | cytoplasm | 2.4.1.- | rfaF [C813_RS23575] | -
HEPK1: LPS heptose kinase I (LPS core synthesis) | ATP + heptosyl-heptosyl-kdo2-lipidA → ADP + proton + phospho-heptosyl-heptosyl-kdo2-lipidA | cytoplasm | 2.7.1.166 | - | -
HEPT3: heptosyltransferase III (LPS core synthesis) | ADP-L-glycero-D-manno-heptose + phospho-heptosyl-heptosyl-kdo2-lipidA → ADP + proton + heptosyl-phospho-heptosyl-heptosyl-kdo2-lipidA | cytoplasm | 2.4.1.- | rfaQ [C813_RS23565] | -
HEPK2: LPS heptose kinase II (LPS core synthesis) | ATP + heptosyl-phospho-heptosyl-heptosyl-kdo2-lipidA → ADP + proton + phospho-heptosyl-phospho-heptosyl-heptosyl-kdo2-lipidA | cytoplasm | 2.7.1.167 | - | -
MOAT3C: 3-deoxy-D-manno-octulosonic acid transferase III (LPS core biosynthesis) | CMP-3-deoxy-D-manno-octulosonate + phospho-heptosyl-phospho-heptosyl-heptosyl-kdo2-lipidA → CMP + proton + kdo-phospho-heptosyl-phospho-heptosyl-heptosyl-kdo2-lipidA | cytoplasm | 2.4.99.12 | - | -
RHAT1: rhamnosyltransferase I (LPS core biosynthesis) | dTDP-L-rhamnose + kdo-phospho-heptosyl-phospho-heptosyl-heptosyl-kdo2-lipidA → dTDP + proton + inner core oligosaccharide lipid A (E coli) | cytoplasm | 2.4.1.- | - | -
GLCTR1: glucosyltransferase I (LPS core synthesis) | inner core oligosaccharide lipid A (E coli) + UDPglucose → glucosyl-inner core oligosaccharide lipid A + proton + UDP | cytoplasm | 2.4.1.- | C813_RS23560 | -
GALT1: galactosyltransferase I (LPS core synthesis) | glucosyl-inner core oligosaccharide lipid A + UDPglucose → galactosyl-glucosyl-inner core oligosaccharide lipid A + proton + UDP | cytoplasm | 2.4.1.- | - | -
GLCTR2: glucosyltransferase II (LPS core synthesis) | galactosyl-glucosyl-inner core oligosaccharide lipid A + UDPglucose → glucosyl-galactosyl-glucosyl-inner core oligosaccharide lipid A + proton + UDP | cytoplasm | 2.4.1.- | - | -
GLCTR3: glucosyltransferase III (LPS core synthesis) | glucosyl-galactosyl-glucosyl-inner core oligosaccharide lipid A + UDPglucose → glucosyl-glucosyl-galactosyl-glucosyl-inner core oligosaccharide lipid A + proton + UDP | cytoplasm | 2.4.1.- | - | -
HEPT4: heptosyltransferase IV (LPS core synthesis) | ADP-L-glycero-D-manno-heptose + glucosyl-glucosyl-galactosyl-glucosyl-inner core oligosaccharide lipid A → ADP + core oligosaccharide lipid A + proton | cytoplasm | 2.4.1.56 | - | -
MOAT: 3-deoxy-D-manno-octulosonic acid transferase | CMP-3-deoxy-D-manno-octulosonate + 2,3,23-Tetrakis(beta-hydroxymyristoyl)-D-glucosaminyl-1,6-beta-D-glucosamine 1,4-bisphosphate → CMP + proton + KDO-lipid IV(A) | cytoplasm | 2.4.99.12 | waaA [C813_RS23530] | -
S7PIr: sedoheptulose 7-phosphate isomerase (reversible) | Sedoheptulose 7-phosphate ⇌ D-Glycero-D-manno-heptose 7-phosphate | cytoplasm | 5.3.1.- | - | -
GMHEPK: D-glycero-D-manno-heptose 7-phosphate kinase | ATP + D-Glycero-D-manno-heptose 7-phosphate → ADP + D-Glycero-D-manno-heptose 1,7-bisphosphate + proton | cytoplasm | 2.7.1.167, 2.7.7.70 | - | -
GMHEPPA: D-glycero-D-manno-heptose 1,7-bisphosphate phosphatase | D-Glycero-D-manno-heptose 1,7-bisphosphate + Water → D-Glycero-D-manno-heptose 1-phosphate + hydrogenphosphate | cytoplasm | 3.1.3.82, 3.1.3.83 | gmhB [C813_RS41590] | -
GMHEPAT: D-glycero-D-manno-hepose 1-phosphate adenyltransferase | ATP + D-Glycero-D-manno-heptose 1-phosphate + proton → ADP-D-glycero-D-manno-heptose + Diphosphate | cytoplasm | 2.7.1.167, 2.7.7.70 | - | -
AGMHE: ADP-D-glycero-D-manno-heptose epimerase | ADP-D-glycero-D-manno-heptose → ADP-L-glycero-D-manno-heptose | cytoplasm | 5.1.3.20 | rfaD [C813_RS23580] | -
TDPDRRr: dTDP-4-dehydrorhamnose reductase, reversible | dTDP-4-dehydro-6-deoxy-L-mannose(2-) + proton + Nicotinamide adenine dinucleotide phosphate - reduced ⇌ dTDP-L-rhamnose + Nicotinamide adenine dinucleotide phosphate | cytoplasm | 1.1.1.133 | rfbD [C813_RS31310] | -
UHGADA: UDP-3-O-acetylglucosamine deacetylase | Water + UDP-3-O-(3-hydroxytetradecanoyl)-N-acetylglucosamine → Acetate + UDP-3-O-(3-hydroxytetradecanoyl)-D-glucosamine | cytoplasm | 3.5.1.108 | lpxC [C813_RS42065] | -
U23GAAT: UDP-3-O-(3-hydroxymyristoyl)glucosamine acyltransferase | (R)-3-Hydroxytetradecanoyl-[acyl-carrier protein] + UDP-3-O-(3-hydroxytetradecanoyl)-D-glucosamine → acyl carrier protein + proton + UDP-2,3-bis(3-hydroxytetradecanoyl)glucosamine | cytoplasm | 2.3.1.191 | lpxD [C813_RS41695] | -
LPADSS: Lipid A disaccaride synthase | 2,3-Bis(3-hydroxytetradecanoyl)-beta-D-glucosaminyl 1-phosphate + UDP-2,3-bis(3-hydroxytetradecanoyl)glucosamine → proton + Lipid A Disaccharide + UDP | cytoplasm | 2.4.1.182 | lpxB [C813_RS41680] | -
TDSK: Tetraacyldisaccharide 4kinase | ATP + Lipid A Disaccharide → ADP + proton + 2,3,23-Tetrakis(beta-hydroxymyristoyl)-D-glucosaminyl-1,6-beta-D-glucosamine 1,4-bisphosphate | cytoplasm | 2.7.1.130 | lpxK [C813_RS37800] | -
USHD: UDP-sugar hydrolase | Water + UDP-2,3-bis(3-hydroxytetradecanoyl)glucosamine → 2 proton + 2,3-Bis(3-hydroxytetradecanoyl)-beta-D-glucosaminyl 1-phosphate + UMP | cytoplasm | 3.6.1.45 | lpxH [C813_RS40250] | -

Genes: rfaD, waaA, C813_RS36850, lpxP, lpxM, C813_RS23560, gmhB, rfaC, rfaF, rfaQ, kdsB, kdsC, kdsA, lpxB, rfbD, lpxK, lpxD, lpxC, lpxH